Organism: Ananas comosus
Source: MapMan bin assignment (PLAZA 5.0)

Genes assigned to this bin (1):
- Aco010281

MapMan bin: Redox homeostasis > ascorbate-based redox regulation > ascorbate metabolism > L-galactose biosynthesis pathway > phosphomannomutase (PMM)
Identifier: 10.5.6.1.2
Parent bin: Redox homeostasis > ascorbate-based redox regulation > ascorbate metabolism > L-galactose biosynthesis pathway
